Glutathione metabolism in Photorhabdus luminescens BA1
Subsystem of AGORA2 Photorhabdus luminescens BA1, a genome-scale metabolic model of Photorhabdus luminescens BA1, version 2.01. It holds 7 reactions and 9 genes.
Reactions are grouped by the subsystem they have in other AGORA2 strains.

1. (5-Glutamyl)-peptide:amino-acid 5-glutamyltransferase, EC 2.3.2.2
   L-3-Cyanoalanine + L-glutamate + H+ <=> gamma-Glutamyl-beta-cyanoalanine + H2O  (cytoplasm)
   Genes: BA1DRAFT_RS20540

2. (5-Glutamyl)-peptide:amino-acid 5-glutamyltransferase, EC 2.3.2.2
   L-3-Cyanoalanine + L-glutamate + 2 H+ => gamma-Glutamyl-3-aminopropiononitrile + CO2 + H2O  (cytoplasm)
   Genes: BA1DRAFT_RS20540

3. Alanyl Aminopeptidase (Cys-Gly), EC 3.4.11.1, 3.4.11.2, 3.4.11.23, 3.4.13.-, 3.4.13.18
   L-cysteinylglycine + H2O => L-cysteine + Glycine  (cytoplasm)
   Genes: BA1DRAFT_RS16375 or BA1DRAFT_RS19150 or BA1DRAFT_RS11020 or BA1DRAFT_RS05305 or BA1DRAFT_RS11660

4. Gamma-Glutamylcysteine Synthetase, EC 6.3.2.2
   ATP + L-cysteine + L-glutamate => ADP + gamma-L-Glutamyl-L-cysteine + H+ + phosphate  (cytoplasm)
   Genes: BA1DRAFT_RS19005

5. Glutathione Synthetase, EC 6.3.2.3
   ATP + gamma-L-Glutamyl-L-cysteine + Glycine => ADP + Reduced glutathione + H+ + phosphate  (cytoplasm)
   Genes: BA1DRAFT_RS05545

6. glutathione disulfide reductase, EC 1.8.1.7
   2 Reduced glutathione + NADP+ <=> Oxidized glutathione + H+ + NADPH  (cytoplasm)
   Genes: BA1DRAFT_RS13900

7. Gamma-glutamyltransferase, EC 2.3.2.2
   L-cysteinylglycine + L-glutamate => Reduced glutathione + H2O  (cytoplasm)
   Genes: BA1DRAFT_RS20540

Genes: BA1DRAFT_RS20540, BA1DRAFT_RS16375, BA1DRAFT_RS19150, BA1DRAFT_RS11020, BA1DRAFT_RS05305, BA1DRAFT_RS11660, BA1DRAFT_RS19005, BA1DRAFT_RS13900, BA1DRAFT_RS05545